S-adenosyl-L-methionine biosynthesis in Kangiella sediminilitoris

Class: Amino-acid biosynthesis. Proteins placed by automatic annotation (unreviewed entries).

Sub-pathway: S-adenosyl-L-methionine from L-methionine
Step 1 of 1: methionine adenosyltransferase (EC 2.5.1.6). Genes: metK (KS2013_2156, A0A1B3BDI6)
  L-methionine + ATP + H2O = S-adenosyl-L-methionine + phosphate + diphosphate [RHEA:21080]
